Organism: Cardamine hirsuta
Source: MapMan bin assignment (PLAZA 5.0)

Component NdhA (1):
CARHR282470

Component NdhC (1):
CARHR282060

Component NdhD (1):
CARHR282420

Component NdhE (1):
CARHR282440

Component NdhG (1):
CARHR282450

MapMan bin: Photosynthesis > photophosphorylation > chlororespiration > NADH dehydrogenase-like (NDH) complex > membrane subcomplex M
Identifier: 1.1.8.1.1
Parent bin: Photosynthesis > photophosphorylation > chlororespiration > NADH dehydrogenase-like (NDH) complex
Child terms with annotated genes: Photosynthesis > photophosphorylation > chlororespiration > NADH dehydrogenase-like (NDH) complex > membrane subcomplex M > component NdhA (1); Photosynthesis > photophosphorylation > chlororespiration > NADH dehydrogenase-like (NDH) complex > membrane subcomplex M > component NdhC (1); Photosynthesis > photophosphorylation > chlororespiration > NADH dehydrogenase-like (NDH) complex > membrane subcomplex M > component NdhD (1); Photosynthesis > photophosphorylation > chlororespiration > NADH dehydrogenase-like (NDH) complex > membrane subcomplex M > component NdhE (1); Photosynthesis > photophosphorylation > chlororespiration > NADH dehydrogenase-like (NDH) complex > membrane subcomplex M > component NdhG (1)
